# Protein biosynthesis > ribosome biogenesis > large ribosomal subunit (LSU) > LSU processome > pre-60S ribosomal subunit nuclear assembly > assembly factor (RID3)

Organism: Glycine max
Source: MapMan bin assignment (MapMan store resource 533)

Genes assigned to this bin (4):
- LOC100775776 (protein ROOT INITIATION DEFECTIVE 3)
- LOC100785191 (protein ROOT INITIATION DEFECTIVE 3)
- LOC100791195 (protein ROOT INITIATION DEFECTIVE 3)
- LOC102662801 (protein ROOT INITIATION DEFECTIVE 3)

Identifier: 17.1.2.2.1.13
Parent bin: Protein biosynthesis > ribosome biogenesis > large ribosomal subunit (LSU) > LSU processome > pre-60S ribosomal subunit nuclear assembly
